# SECISBP2L
Organism: Homo sapiens
Evidence: text mining, prediction, high-throughput screens or automatic expansion of pathway diagrams; not curated as such by hand
Identifier: Q93073
Protein name: Selenocysteine insertion sequence-binding protein 2-like

Text-mined or predicted regulation:
- Transcription factors without a cited paper, each regulates transcription of SECISBP2L: CEBPA, CTCF, ETS1, FOXA1, FOXP1, GATA2, GATA3, HNF4A, PRDM14, STAT1, TFAP2C [PAZAR, DoRothEA confidence D]; MITF [ARACNe-GTEx, PAZAR, DoRothEA confidence D]